Organism: Marinobacter adhaerens. Proteins placed by automatic annotation (unreviewed entries).

Sub-pathway: menaquinol from 1,4-dihydroxy-2-naphthoate
Step 2 of 2: demethylmenaquinone methyltransferase (EC 2.1.1.163); 2-methoxy-6-polyprenyl-1,4-benzoquinol methylase (EC 2.1.1.201). Genes: ubiE (HLV39_00520, A0A851HVD5)
  a 2-demethylmenaquinol + S-adenosyl-L-methionine = a menaquinol + S-adenosyl-L-homocysteine + H(+) [RHEA:42640]
  a 2-methoxy-6-(all-trans-polyprenyl)benzene-1,4-diol + S-adenosyl-L-methionine = a 5-methoxy-2-methyl-3-(all-trans-polyprenyl)benzene-1,4-diol + S-adenosyl-L-homocysteine + H(+) [RHEA:28286]

Not placed at a step:
Other members. Genes: HLV39_01870 (A0A851HTI4)

Pathway: menaquinone biosynthesis (quinol/quinone metabolism) in Marinobacter adhaerens.
